# DNA replication - Natronococcus occultus
KEGG pathway nou03030
Organism: Natronococcus occultus (Prokaryotes > Archaea > Methanobacteriota > Natronococcus)
Projected from a reference pathway through KEGG orthologs, so not all of it need apply to this organism.
Class: Genetic Information Processing > Replication and repair

A complex network of interacting proteins and enzymes is required for DNA replication. Generally, DNA replication follows a multistep enzymatic pathway. At the DNA replication fork, a DNA helicase (DnaB or MCM complex) precedes the DNA synthetic machinery and unwinds the duplex parental DNA in cooperation with the SSB or RPA. On the leading strand, replication occurs continuously in a 5 to 3 direction, whereas on the lagging strand, DNA replication occurs discontinuously by synthesis and joining of short Okazaki fragments. In prokaryotes, the leading strand replication apparatus consists of a DNA polymerase (pol III core), a sliding clamp (beta), and a clamp loader (gamma delta complex). The DNA primase (DnaG) is needed to form RNA primers. Normally, during replication of the lagging-strand DNA template, an RNA primer is removed either by an RNase H or by the 5 to 3 exonuclease activity of DNA pol I, and the DNA ligase joins the Okazaki fragments. In eukaryotes, three DNA polymerases (alpha, delta, and epsilon) have been identified. DNA primase forms a permanent complex with DNA polymerase alpha. PCNA and RFC function as a clamp and a clamp loader. FEN 1 and RNase H1 remove the RNA from the Okazaki fragments and DNA ligase I joins the DNA.

Genes:
* Natoc_2045: DNA primase [K02316; EC 2.7.7.101]
* Natoc_0444: ribonuclease HI [K03469; EC 3.1.26.4]
* Natoc_2799: ribonuclease HI [K03469; EC 3.1.26.4]
* Natoc_0803: RNase HII [K03470; EC 3.1.26.4]
* Natoc_3863: DNA ligase, NAD-dependent [K01972; EC 6.5.1.2]
* Natoc_0830: DNA polymerase elongation subunit (family B) [K02319; EC 2.7.7.7]
* Natoc_0003: archaeal DNA polymerase II, small subunit/DNA polymerase delta, subunit
* Natoc_3999: DNA polymerase type II, large subunit [K02322; EC 2.7.7.7]
* Natoc_0160: putative ATPase involved in replication control, Cdc46/Mcm family [K10726; EC 5.6.2.3]
* Natoc_1828: DNA primase small subunit [K02683; EC 2.7.7.102]
* Natoc_3915: DNA primase, large subunit [K18882]
* Natoc_0251: single-stranded DNA-binding protein [K07466]
* Natoc_3912: DNA polymerase sliding clamp subunit [K04802]
* Natoc_0014: DNA polymerase III, gamma/tau subunit [K04801]
